Organism: Secale cereale
Source: MapMan bin assignment (PLAZA 5.0)

Methylase (1):
GWHGASIY025953

Methylase (1):
GWHGASIY006579

TDRD3-TOP3B reader complex (2):
GWHGASIY026982, GWHGASIY013966

MapMan bin: Chromatin organisation > post-translational histone modification > histone arginine methylation
Identifier: 12.3.4
Parent bin: Chromatin organisation > post-translational histone modification
Child terms with annotated genes: Chromatin organisation > post-translational histone modification > histone arginine methylation > histone methylase (PRMT1) (1); Chromatin organisation > post-translational histone modification > histone arginine methylation > histone methylase (PRMT4) (1); Chromatin organisation > post-translational histone modification > histone arginine methylation > TDRD3-TOP3B methyl-arginine reader complex (2)
